# Sphingolipid delta(4)-desaturase/C4-hydroxylase DES2 (Sphingolipid delta(4)-desaturase/C4-monooxygenase DES2, DEGS2, UniProt Q0II71)

Organism: Bos taurus
EC: 1.14.18.5; 1.14.19.17

## Function
Bifunctional enzyme which acts as both a sphingolipid delta(4)-desaturase and a sphingolipid C4-monooxygenase.

## Reactions catalysed
Dihydroceramide => Ceramide (d18:1/18:0)